Organism: Kyrpidia spormannii. Proteins placed by automatic annotation (unreviewed entries).

Sub-pathway: L-glutamate 5-semialdehyde from L-glutamate
Step 1 of 2: glutamate 5-kinase (EC 2.7.2.11). Genes: proB (CVV65_11495, A0A2K8N815)
  L-glutamate + ATP = L-glutamyl 5-phosphate + ADP [RHEA:14877]
Step 2 of 2: glutamate-5-semialdehyde dehydrogenase (EC 1.2.1.41). Genes: proA (CVV65_11490, A0A2K8N852)
  L-glutamate 5-semialdehyde + phosphate + NADP(+) = L-glutamyl 5-phosphate + NADPH + H(+) [RHEA:19541]

Sub-pathway: L-glutamate 5-semialdehyde from L-ornithine
Step 1 of 1: ornithine aminotransferase (EC 2.6.1.13). Genes: rocD (CVV65_06655, A0A2K8N781)
  a 2-oxocarboxylate + L-ornithine = L-glutamate 5-semialdehyde + an L-alpha-amino acid [RHEA:13877]

Sub-pathway: L-proline from L-glutamate 5-semialdehyde
Step 1 of 1: pyrroline-5-carboxylate reductase (EC 1.5.1.2). Genes: proC (CVV65_04525, A0A2K8N4I1)
  L-proline + NADP(+) = (S)-1-pyrroline-5-carboxylate + NADPH + 2 H(+) [RHEA:14109]
  L-proline + NAD(+) = (S)-1-pyrroline-5-carboxylate + NADH + 2 H(+) [RHEA:14105]

Pathway: L-proline biosynthesis (amino-acid biosynthesis) in Kyrpidia spormannii.
